Sulfur metabolism in Methylophilus rhizosphaerae CBMB127
Subsystem of EMBL GEMs Methylophilus rhizosphaerae CBMB127, a genome-scale metabolic model of Methylophilus rhizosphaerae CBMB127. It holds 4 reactions and 7 genes.
The model file names no subsystems; reactions are grouped by the subsystem or pathway that their identifiers have in BiGG, VMH, KEGG or MetaCyc, so a group may be only a fragment of its pathway.

1. Adenosine 5'-phosphosulfate reductase;, EC 1.8.4.10
   Adenosine 5'-phosphosulfate + Reduced thioredoxin => AMP + 2 H+ + Sulfite + Oxidized thioredoxin  (cytosol)
   Genes: WP_091469015.1

2. Sulfite reductase (NADPH2), EC 1.8.1.2
   5 H+ + 3 NADPH + Sulfite => 3 H2O + Hydrogen sulfide + 3 NADP+  (cytosol)
   Genes: (WP_091469008.1 and WP_091471727.1) or (WP_091471711.1 and WP_091471712.1)

3. FMNH2 dependent monooxygenase
   Reduced FMN + O2 + Taurine => Aminoacetaldehyde + FMN + H+ + H2O + Sulfite  (cytosol)
   Genes: WP_091468163.1

4. Aminoacetaldehyde oxidation
   Aminoacetaldehyde + H2O + NAD+ => Glycine + 2 H+ + NADH  (cytosol)
   Genes: WP_091473150.1

Genes: WP_091473150.1, WP_091469015.1, WP_091468163.1, WP_091469008.1, WP_091471727.1, WP_091471711.1, WP_091471712.1